MapMan bin: Phytohormone action > auxin > biosynthesis > indole-3-acetamide (IAM) pathway
Species: Panicum hallii
Database: MapMan bin assignment (PLAZA 5.0)
Identifier: 11.2.1.2
Parent bin: Phytohormone action > auxin > biosynthesis
Child terms with annotated genes: Phytohormone action > auxin > biosynthesis > indole-3-acetamide (IAM) pathway > indole-3-acetamide hydrolase (1)

Phytohormone action > auxin > biosynthesis > indole-3-acetamide (IAM) pathway > indole-3-acetamide hydrolase (1):
Pahal.5G435000
